A KEGG organism pathway
Organism: Montipora foliosa (Eukaryotes > Animals > other Eumetazoa > Cnidarians)
Derived from the reference map by orthology, which does not show that the pathway is active here.
Only part of this genome's gene assignments is listed here.

Reaction sequence 1
Step 1: Choline => Choline phosphate. ATP + Choline <=> ADP + Choline phosphate (R01021, EC 2.7.1.32). Catalysed by choline/ethanolamine kinase: 137972128.
Step 2: Choline phosphate => CDP-choline. CTP + Choline phosphate <=> Diphosphate + CDP-choline (R01890, EC 2.7.7.15). Catalysed by choline-phosphate cytidylyltransferase: 137983012.
Step 3: CDP-choline => Phosphatidylcholine. CDP-choline + 1,2-Diacyl-sn-glycerol <=> CMP + Phosphatidylcholine (R01321, EC 2.7.8.2). Catalysed by choline/ethanolamine phosphotransferase: 137970333.

Reaction sequence 2
Step 1: Phosphatidylethanolamine => Phosphatidyl-N-methylethanolamine. S-Adenosyl-L-methionine + Phosphatidylethanolamine <=> S-Adenosyl-L-homocysteine + Phosphatidyl-N-methylethanolamine (R02056, EC 2.1.1.17). Catalysed by phosphatidylethanolamine/phosphatidyl-N-methylethanolamine N-methyltransferase: 138007510.
Step 2: Phosphatidyl-N-methylethanolamine => Phosphatidyl-N-dimethylethanolamine. S-Adenosyl-L-methionine + Phosphatidyl-N-methylethanolamine <=> S-Adenosyl-L-homocysteine + Phosphatidyl-N-dimethylethanolamine (R03424, EC 2.1.1.71). Catalysed by phosphatidylethanolamine/phosphatidyl-N-methylethanolamine N-methyltransferase: 138007510.
Step 3: Phosphatidyl-N-dimethylethanolamine => Phosphatidylcholine. S-Adenosyl-L-methionine + Phosphatidyl-N-dimethylethanolamine <=> S-Adenosyl-L-homocysteine + Phosphatidylcholine (R01320, EC 2.1.1.71). Catalysed by phosphatidylethanolamine/phosphatidyl-N-methylethanolamine N-methyltransferase: 138007510.

Reaction sequence 3
Step 1: Ethanolamine => Ethanolamine phosphate. ATP + Ethanolamine <=> ADP + Ethanolamine phosphate (R01468, EC 2.7.1.82). Catalysed by ethanolamine kinase: 137969618; choline/ethanolamine kinase: 137972128.
Step 2: Ethanolamine phosphate => CDP-ethanolamine. CTP + Ethanolamine phosphate <=> Diphosphate + CDP-ethanolamine (R02038, EC 2.7.7.14). Catalysed by ethanolamine-phosphate cytidylyltransferase: 137974716.
Step 3: CDP-ethanolamine => Phosphatidylethanolamine. CDP-ethanolamine + 1,2-Diacyl-sn-glycerol <=> CMP + Phosphatidylethanolamine (R02057, EC 2.7.8.1). Catalysed by ethanolaminephosphotransferase: 137976107; choline/ethanolamine phosphotransferase: 137970333.

Further reactions
Phosphatidate => CDP-diacylglycerol. CTP + Phosphatidate <=> Diphosphate + CDP-diacylglycerol (R01799, EC 2.7.7.41). Catalysed by phosphatidate cytidylyltransferase: 138001181.
Acetylcholine => Choline. Acetylcholine + H2O <=> Choline + Acetate (R01026, EC 3.1.1.7). Catalysed by acetylcholinesterase: 138013048.
Phosphatidylcholine => Phosphatidate. Phosphatidylcholine + H2O <=> Phosphatidate + Choline (R01310, EC 3.1.4.4). Catalysed by phospholipase D1/2: 137976575, 137994938, 138007537; phospholipase D3/4: 137972984.
Phosphatidate => 1,2-Diacyl-sn-glycerol. Phosphatidate + H2O <=> 1,2-Diacyl-sn-glycerol + Orthophosphate (R02239, EC 3.1.3.4). Catalysed by phospholipid phosphatase: 137973110, 137973114, 137973469; phosphatidate phosphatase LPIN: 138003817; diacylglycerol diphosphate phosphatase / phosphatidate phosphatase: 138007163.
1,2-Diacyl-sn-glycerol => Phosphatidate. ATP + 1,2-Diacyl-sn-glycerol <=> ADP + Phosphatidate (R02240, EC 2.7.1.107). Catalysed by diacylglycerol kinase (ATP): 138003855.
Phosphatidylcholine => 1-Acyl-sn-glycero-3-phosphocholine. Phosphatidylcholine + H2O <=> 1-Acyl-sn-glycero-3-phosphocholine + Fatty acid (R01315, EC 3.1.1.4). Catalysed by secretory phospholipase A2: 137983496, 138006295, 138006296, 138006297; phospholipase B1, membrane-associated: 137979341; cytosolic phospholipase A2: 137971195.
1-Acyl-sn-glycero-3-phosphocholine => sn-Glycero-3-phosphocholine. 1-Acyl-sn-glycero-3-phosphocholine + H2O <=> sn-Glycero-3-phosphocholine + Fatty acid (R02746, EC 3.1.1.5). Catalysed by phospholipase B1, membrane-associated: 137979341; lysophospholipid hydrolase: 137992485.
sn-Glycero-3-phosphocholine => sn-Glycerol 3-phosphate + Choline. sn-Glycero-3-phosphocholine + H2O <=> Choline + sn-Glycerol 3-phosphate (R01030, EC 3.1.4.46). Catalysed by glycerophosphoryl diester phosphodiesterase: 137980153.
sn-Glycerol 3-phosphate <=> Glycerone phosphate. sn-Glycerol 3-phosphate + NAD+ <=> Glycerone phosphate + NADH + H+ (R00842, EC 1.1.1.8). Catalysed by glycerol-3-phosphate dehydrogenase (NAD+): 137967322.
Glycerone phosphate => Acylglycerone phosphate. Acyl-CoA + Glycerone phosphate <=> CoA + Acylglycerone phosphate (R01013, EC 2.3.1.42). Catalysed by glyceronephosphate O-acyltransferase: 137978753.
1-Acyl-sn-glycerol 3-phosphate => Phosphatidate. Phosphatidate + CoA <=> 1-Acyl-sn-glycerol 3-phosphate + Acyl-CoA (R02241, EC 2.3.1.51). Catalysed by lysophosphatidate acyltransferase: 137993476; lysocardiolipin and lysophospholipid acyltransferase: 137979547; lysophospholipid acyltransferase 1/2: 138004465; lysophosphatidic acid acyltransferase / lysophosphatidylinositol acyltransferase: 137996415; lysophosphatidiate acyltransferase: 137976290.
sn-Glycerol 3-phosphate => 1-Acyl-sn-glycerol 3-phosphate. sn-Glycerol 3-phosphate + Acyl-CoA <=> 1-Acyl-sn-glycerol 3-phosphate + CoA (R00851, EC 2.3.1.15). Catalysed by glycerol-3-phosphate O-acyltransferase 1/2: 138007271.
CDP-glycerol => sn-Glycerol 3-phosphate. CDP-glycerol + H2O <=> CMP + sn-Glycerol 3-phosphate (R00855, EC 3.6.1.16). Catalysed by manganese-dependent ADP-ribose/CDP-alcohol diphosphatase: 137994741.
Phosphatidylcholine => Phosphatidylserine. Phosphatidylcholine + L-Serine <=> Phosphatidylserine + Choline (R07377). Catalysed by phosphatidylserine synthase 1: 138004346.
2-Acyl-sn-glycero-3-phosphocholine => sn-Glycero-3-phosphocholine. 2-Acyl-sn-glycero-3-phosphocholine + H2O <=> sn-Glycero-3-phosphocholine + Fatty acid (R02747, EC 3.1.1.5). Catalysed by lysophospholipase II: 137976489; phospholipase B1, membrane-associated: 137979341; lysophospholipid hydrolase: 137992485.
Phosphatidylethanolamine => Phosphatidate. Phosphatidylethanolamine + H2O <=> Ethanolamine + Phosphatidate (R02051, EC 3.1.4.4). Catalysed by phospholipase D1/2: 137976575, 137994938, 138007537; phospholipase D3/4: 137972984.
Phosphatidylethanolamine => Ethanolamine phosphate + 1,2-Diacyl-sn-glycerol. Phosphatidylethanolamine + H2O <=> 1,2-Diacyl-sn-glycerol + Ethanolamine phosphate (R02052, EC 3.1.4.62). Catalysed by ceramide phosphoethanolamine synthase / phosphatidylethanolamine phospholipase C: 138008386.
Ethanolamine phosphate => Acetaldehyde. Ethanolamine phosphate + H2O <=> Acetaldehyde + Ammonia + Orthophosphate (R00748, EC 4.2.3.2). Catalysed by ethanolamine-phosphate phospho-lyase: 138006468.
Phosphatidylethanolamine => 1-Acyl-sn-glycero-3-phosphoethanolamine. Phosphatidylethanolamine + H2O <=> 1-Acyl-sn-glycero-3-phosphoethanolamine + Fatty acid (R02053, EC 3.1.1.4). Catalysed by secretory phospholipase A2: 137983496, 138006295, 138006296, 138006297; phospholipase B1, membrane-associated: 137979341; cytosolic phospholipase A2: 137971195.
1-Acyl-sn-glycero-3-phosphoethanolamine => sn-Glycero-3-phosphoethanolamine. 1-Acyl-sn-glycero-3-phosphoethanolamine + H2O <=> Fatty acid + sn-Glycero-3-phosphoethanolamine (R03416, EC 3.1.1.5). Catalysed by phospholipase B1, membrane-associated: 137979341; lysophospholipid hydrolase: 137992485.
sn-Glycero-3-phosphoethanolamine => Ethanolamine + sn-Glycerol 3-phosphate. sn-Glycero-3-phosphoethanolamine + H2O <=> Ethanolamine + sn-Glycerol 3-phosphate (R01470, EC 3.1.4.46). Catalysed by glycerophosphoryl diester phosphodiesterase: 137980153.
1-Acyl-sn-glycero-3-phosphoethanolamine => Phosphatidylethanolamine. Phosphatidylethanolamine + CoA <=> 1-Acyl-sn-glycero-3-phosphoethanolamine + Acyl-CoA (R04480, EC 2.3.1.23). Catalysed by lysophospholipid acyltransferase 1/2: 138004465.
2-Acyl-sn-glycero-3-phosphoethanolamine => sn-Glycero-3-phosphoethanolamine. 2-Acyl-sn-glycero-3-phosphoethanolamine + H2O <=> Fatty acid + sn-Glycero-3-phosphoethanolamine (R03417, EC 3.1.1.5). Catalysed by lysophospholipase II: 137976489; phospholipase B1, membrane-associated: 137979341; lysophospholipid hydrolase: 137992485.
Phosphatidylethanolamine => Phosphatidylserine. Phosphatidylethanolamine + L-Serine <=> Phosphatidylserine + Ethanolamine (R07376, EC 2.7.8.29). Catalysed by phosphatidylserine synthase 2: 137972169.
CDP-diacylglycerol => Phosphatidylglycerophosphate. CDP-diacylglycerol + sn-Glycerol 3-phosphate <=> CMP + Phosphatidylglycerophosphate (R01801, EC 2.7.8.5). Catalysed by CDP-diacylglycerol---glycerol-3-phosphate 3-phosphatidyltransferase: 137969589.
CDP-diacylglycerol + Phosphatidylglycerol => Cardiolipin. Phosphatidylglycerol + CDP-diacylglycerol <=> Cardiolipin + CMP (R02030, EC 2.7.8.41). Catalysed by cardiolipin synthase (CMP-forming): 137978544.
Monolysocardiolipin => Cardiolipin. Acyl-CoA + Monolysocardiolipin <=> CoA + Cardiolipin (R09037, EC 2.3.1.-). Catalysed by monolysocardiolipin acyltransferase: 137980545; lysocardiolipin and lysophospholipid acyltransferase: 137979547.
CDP-diacylglycerol => 1-Phosphatidyl-D-myo-inositol. CDP-diacylglycerol + myo-Inositol <=> CMP + 1-Phosphatidyl-D-myo-inositol (R01802, EC 2.7.8.11). Catalysed by CDP-diacylglycerol--inositol 3-phosphatidyltransferase: 137976076, 137976393.
1-Acylglycerophosphoinositol => 1-Phosphatidyl-D-myo-inositol. Acyl-CoA + 1-Acylglycerophosphoinositol <=> CoA + 1-Phosphatidyl-D-myo-inositol (R09034, EC 2.3.1.-). Catalysed by lysocardiolipin and lysophospholipid acyltransferase: 137979547; lysophospholipid acyltransferase 7: 137970547; lysophosphatidic acid acyltransferase / lysophosphatidylinositol acyltransferase: 137996415.
1-Acyl-sn-glycero-3-phosphoserine => Phosphatidylserine. Acyl-CoA + 1-Acyl-sn-glycero-3-phosphoserine <=> CoA + Phosphatidylserine (R09035, EC 2.3.1.-). Catalysed by lysophospholipid acyltransferase 1/2: 138004465.
1-Acyl-sn-glycero-3-phosphoglycerol => Phosphatidylglycerol. Acyl-CoA + 1-Acyl-sn-glycero-3-phosphoglycerol <=> CoA + Phosphatidylglycerol (R09036, EC 2.3.1.-). Catalysed by lysocardiolipin and lysophospholipid acyltransferase: 137979547.

The pathway described above: Glycerophospholipid metabolism - Montipora foliosa
KEGG pathway mfoo00564
Class: Metabolism > Lipid metabolism

Modules complete in this genome
Phosphatidylcholine (PC) biosynthesis, choline => PC (M00090)
Phosphatidylcholine (PC) biosynthesis, PE => PC (M00091)
Phosphatidylethanolamine (PE) biosynthesis, ethanolamine => PE (M00092)
